Path2Models BMID000000141736: Phenylpropanoid biosynthesis
Organism: Sclerotinia sclerotiorum (strain ATCC 18683 / 1980 / Ss-1)
1 reaction and 8 genes.
The model assigns no subsystems; reactions are grouped by the KEGG pathway of their KEGG reaction, so a group may be only a fragment of its pathway. Arrows are two-way because the pipeline did not curate directions.

reaction | equation | compartment | EC | gene rule | PMID
MNXR942_i: beta-D-Glucosyl-2-coumarinate glucohydrolase | H2O + cis-beta-D-glucosyl-2-hydroxycinnamate <=> cis-2-coumarate + D-glucopyranose | intracellular | 3.2.1.21 | SS1G_01021 or SS1G_05030 or SS1G_05368 or SS1G_06304 or SS1G_07146 or SS1G_07847 or SS1G_09366 or SS1G_12622 | -